# Pantothenate and CoA biosynthesis - Lactobacillus gasseri ATCC 33323
KEGG pathway lga00770
Organism: Lactobacillus gasseri ATCC 33323 (Prokaryotes > Bacteria > Bacilli > Lactobacillus)
Projected from a reference pathway through KEGG orthologs, so not all of it need apply to this organism.
Class: Metabolism > Metabolism of cofactors and vitamins

## Coenzyme A biosynthesis, pantothenate => CoA (module M00120, complete in this genome)
Step 1: Pantothenate => D-4'-Phosphopantothenate. ATP + Pantothenate <=> ADP + D-4'-Phosphopantothenate (R03018, EC 2.7.1.33). Catalysed by type I pantothenate kinase: LGAS_1674.
Step 2: D-4'-Phosphopantothenate => (R)-4'-Phosphopantothenoyl-L-cysteine. CTP + D-4'-Phosphopantothenate + L-Cysteine <=> CMP + Diphosphate + (R)-4'-Phosphopantothenoyl-L-cysteine (R04231, EC 6.3.2.5). Catalysed by phosphopantothenoylcysteine decarboxylase / phosphopantothenate---cysteine ligase: LGAS_1278.
Step 3: (R)-4'-Phosphopantothenoyl-L-cysteine => Pantetheine 4'-phosphate. (R)-4'-Phosphopantothenoyl-L-cysteine <=> Pantetheine 4'-phosphate + CO2 (R03269, EC 4.1.1.36). Catalysed by phosphopantothenoylcysteine decarboxylase / phosphopantothenate---cysteine ligase: LGAS_1278.
Step 4: Pantetheine 4'-phosphate <=> Dephospho-CoA. ATP + Pantetheine 4'-phosphate <=> Diphosphate + Dephospho-CoA (R03035, EC 2.7.7.3). Catalysed by pantetheine-phosphate adenylyltransferase: LGAS_1177.
Step 5: Dephospho-CoA => CoA. ATP + Dephospho-CoA <=> ADP + CoA (R00130, EC 2.7.1.24). Catalysed by dephospho-CoA kinase: LGAS_1419.

## Further reactions
* CoA + Apo-[acyl-carrier protein] => Acyl-carrier protein + Adenosine 3',5'-bisphosphate. CoA + Apo-[acyl-carrier protein] <=> Adenosine 3',5'-bisphosphate + Acyl-carrier protein (R01625, EC 2.7.8.7). Catalysed by holo-[acyl-carrier protein] synthase: LGAS_0266.
* Pantetheine => Pantetheine 4'-phosphate. ATP + Pantetheine <=> ADP + Pantetheine 4'-phosphate (R02971, EC 2.7.1.33). Catalysed by type I pantothenate kinase: LGAS_1674.
* N-((R)-Pantothenoyl)-L-cysteine => (R)-4'-Phosphopantothenoyl-L-cysteine. ATP + N-((R)-Pantothenoyl)-L-cysteine <=> ADP + (R)-4'-Phosphopantothenoyl-L-cysteine (R04391, EC 2.7.1.33). Catalysed by type I pantothenate kinase: LGAS_1674.

## Modules complete in this genome
* Coenzyme A biosynthesis, pantothenate => CoA (M00120)
